Pathway: Base excision repair - Scedosporium apiospermum
KEGG pathway sapo03410
Organism: Scedosporium apiospermum (Eukaryotes > Fungi > Ascomycetes > Sordariomycetes)
Projected from a reference pathway through KEGG orthologs, so not all of it need apply to this organism.
Class: Genetic Information Processing > Replication and repair

## Genes
* SAPIO_CDS5523: Uracil-DNA glycosylase [K03648; EC 3.2.2.27]
* SAPIO_CDS3463: hypothetical protein [K10771; EC 3.1.11.2]
* SAPIO_CDS2785: hypothetical protein [K08073; EC 3.1.3.32, 2.7.1.78]
* SAPIO_CDS7364: Tyrosyl-dna phosphodiesterase [K10862; EC 3.1.4.-]
* SAPIO_CDS9004: hypothetical protein [K10798; EC 2.4.2.-]
* SAPIO_CDS10419: hypothetical protein [K10863; EC 3.6.1.70, 3.6.1.71, 3.6.1.72]
* SAPIO_CDS2184: DNA polymerase gamma [K02332; EC 2.7.7.7]
* SAPIO_CDS10435: DNA polymerase delta catalytic subunit [K02327; EC 2.7.7.7]
* SAPIO_CDS9538: DNA polymerase subunit delta-2 [K02328]
* SAPIO_CDS4407: DNA polymerase epsilon catalytic subunit A [K02324; EC 2.7.7.7]
* SAPIO_CDS2577: DNA polymerase epsilon subunit [K02325; EC 2.7.7.7]
* SAPIO_CDS3681: Nardilysin [K02326; EC 2.7.7.7]
* SAPIO_CDS3144: Proliferating cell nuclear antigen [K04802]
* SAPIO_CDS1108: putative replication factor C protein [K10754]
* SAPIO_CDS3409: Replication factor C subunit 2 [K10755]
* SAPIO_CDS8875: Replication factor C subunit 4 [K10755]
* SAPIO_CDS1101: Replication factor C subunit 5 [K10756]
* SAPIO_CDS1155: Replication factor C subunit 3 [K10756]
* SAPIO_CDS3832: Flap endonuclease 1 [K04799; EC 3.1.-.-]
* SAPIO_CDS5902: DNA ligase [K10747; EC 6.5.1.1, 6.5.1.6, 6.5.1.7]
* SAPIO_CDS9327: Uncharacterized protein [K10563; EC 3.2.2.23, 4.2.99.18]
